GMP biosynthesis in Roseateles saccharophilus

Class: Purine metabolism. Proteins placed by automatic annotation (unreviewed entries).

Sub-pathway: GMP from XMP (L-Gln route)
Step 1 of 1: GMP synthase (glutamine-hydrolyzing) (EC 6.3.5.2). Genes: guaA (EV671_1003203, A0A4R3VIE1)
  XMP + L-glutamine + ATP + H2O = GMP + L-glutamate + AMP + diphosphate + 2 H(+) [RHEA:11680]
